Organism: Dietzia timorensis ID05-A0528, genome GCF_001659785.1 (Actinomycetota); 9 of 12 orthologous groups of one pathway present.

- MenF, Isochorismate synthase (COG1169; EC 5.4.4.2): BJL86_RS09640 (WP_082908353.1, 390 aa)
- MenD, 2-succinyl-5-enolpyruvyl-6-hydroxy-3-cyclohexene-1-carboxylate synthase (COG1165; EC 2.2.1.9): BJL86_RS12650 (WP_075844997.1, 574 aa)
- MenH, 2-succinyl-6-hydroxy-2,4-cyclohexadiene-1-carboxylate synthase (COG0596; EC 4.2.99.20): BJL86_RS00410 (WP_067473725.1, 389 aa), BJL86_RS00595 (WP_067473629.1, 278 aa), BJL86_RS00615 (WP_067473620.1, 266 aa), BJL86_RS00780 (WP_067475343.1, 312 aa), BJL86_RS01700 (WP_006898353.1, 399 aa), BJL86_RS01780 (WP_232229006.1, 304 aa), BJL86_RS01810 (WP_137809379.1, 328 aa), BJL86_RS02620 (WP_231887298.1, 309 aa), BJL86_RS03635 (WP_067472636.1, 260 aa), BJL86_RS03650 (WP_082908380.1, 351 aa), BJL86_RS04465 (WP_067475191.1, 397 aa), BJL86_RS04690 (WP_082908583.1, 313 aa), BJL86_RS05930 (WP_231887097.1, 267 aa), BJL86_RS05945 (WP_082908313.1, 261 aa), BJL86_RS06485 (WP_067478495.1, 336 aa), BJL86_RS07915 (WP_257787305.1, 279 aa), BJL86_RS11610 (WP_067472787.1, 312 aa), BJL86_RS13115 (WP_067472387.1, 390 aa), BJL86_RS13255 (WP_075845178.1, 658 aa), BJL86_RS13405 (WP_082908733.1, 296 aa), BJL86_RS13765 (WP_067470743.1, 281 aa), BJL86_RS13995 (WP_067478084.1, 267 aa), BJL86_RS14065 (WP_067472905.1, 286 aa), BJL86_RS14395 (WP_067474144.1, 380 aa), BJL86_RS16145 (WP_067478184.1, 323 aa), BJL86_RS16330 (WP_067470823.1, 284 aa), BJL86_RS16405 (WP_082908258.1, 289 aa), BJL86_RS16430 (WP_082908261.1, 293 aa)
- MenC, O-succinylbenzoate synthase (COG1441; EC 4.2.1.113): BJL86_RS12685 (WP_075845175.1, 359 aa)
- MenE/FadK, O-succinylbenzoic acid-CoA ligase (COG0318; EC 6.2.1.26): BJL86_RS01135 (WP_231887140.1, 647 aa), BJL86_RS01525 (WP_006897082.1, 557 aa), BJL86_RS01545 (WP_067478257.1, 511 aa), BJL86_RS03100 (WP_067477502.1, 531 aa), BJL86_RS03340 (WP_082908501.1, 558 aa), BJL86_RS03365 (WP_067474516.1, 538 aa), BJL86_RS03555 (WP_067472604.1, 537 aa), BJL86_RS03690 (WP_231887143.1, 566 aa), BJL86_RS03965 (WP_231887261.1, 577 aa), BJL86_RS04815 (WP_067477968.1, 1164 aa), BJL86_RS09940 (WP_082908343.1, 547 aa), BJL86_RS10735 (WP_067476848.1, 535 aa), BJL86_RS11425 (WP_067476330.1, 542 aa), BJL86_RS12135 (WP_067472813.1, 540 aa), BJL86_RS12170 (WP_231887155.1, 573 aa), BJL86_RS12260 (WP_067477605.1, 550 aa), BJL86_RS12700 (WP_156896128.1, 385 aa), BJL86_RS13310 (WP_082908660.1, 513 aa), BJL86_RS14465 (WP_067474184.1, 516 aa), BJL86_RS14725 (WP_067477349.1, 531 aa), BJL86_RS15180 (WP_075845083.1, 631 aa), BJL86_RS15280 (WP_067478629.1, 507 aa), BJL86_RS15290 (WP_067478632.1, 546 aa), BJL86_RS15335 (WP_082908620.1, 534 aa), BJL86_RS16935 (WP_156896117.1, 936 aa)
- MenB, 1,4-dihydroxy-2-naphthoyl-CoA synthase (COG0447; EC 4.1.3.36): BJL86_RS12690 (WP_075845001.1, 321 aa)
- FadM, 1,4-dihydroxy-2-naphthoyl-CoA hydrolase (COG0824; EC 3.1.2.28): BJL86_RS05805 (WP_067477291.1, 145 aa)
- MenA, 1,4-dihydroxy-2-naphthoate polyprenyltransferase (COG1575; EC 2.5.1.74): BJL86_RS12705 (WP_257787268.1, 329 aa)
- MtnN, Futalosine hydrolase (COG0775; EC 3.2.2.26): BJL86_RS03260 (WP_067476070.1, 504 aa), BJL86_RS11915 (WP_067475872.1, 219 aa)
Not found in this genome: MqnA (COG1427), Add (COG1816), MqnD (COG2107)

Pathway or system: Menaquinone biosynthesis.
